MapMan bin: Solute transport > carrier-mediated transport > MFS superfamily > organic anion transporter (OATP)
Species: Dioscorea dumetorum
Database: MapMan bin assignment (PLAZA 5.0)
Identifier: 24.2.2.12
Parent bin: Solute transport > carrier-mediated transport > MFS superfamily

Genes assigned to this bin (1):
- DDU914G0155
